Organism: Musa acuminata
Source: MapMan bin assignment (PLAZA 5.0)

Genes assigned to this bin (8):
Ma04_g20970 Ma08_g14070 Ma01_g22070 Ma11_g01140 Ma08_g34630 Ma10_g08440 Ma07_g11970 Ma07_g11980

MapMan bin: Solute transport > channels > mechanosensitive ion channel (MSL)
Identifier: 24.3.5
Parent bin: Solute transport > channels
